MapMan bin: Protein modification > glycosylation > N-linked glycosylation > dolichol-phosphate biosynthesis > dehydro-dolichyl diphosphate synthase (DPS)
Species: Setaria viridis
Database: MapMan bin assignment (PLAZA 5.0)
Identifier: 18.1.1.1.2
Parent bin: Protein modification > glycosylation > N-linked glycosylation > dolichol-phosphate biosynthesis

Genes assigned to this bin (5):
- LOC117842560 (uncharacterized LOC117842560)
- LOC117845916 (uncharacterized LOC117845916)
- LOC117856652 (uncharacterized LOC117856652)
- LOC117865224 (cis-prenyltransferase 4, chloroplastic)
- LOC117865245 (cis-prenyltransferase 4, chloroplastic)
